acetyl-CoA biosynthesis III (from citrate)

Organism: Citrullus lanatus subsp. vulgaris cv. Charleston Gray
Source: WatermelonCyc enzyme list, placed on PMN pathways by enzyme name (computationally predicted pathway/genome database)

Reaction steps:
1. citrate + coenzyme A + ATP => oxaloacetate + acetyl-CoA + phosphate + ADP (EC 2.3.3.8; ATP-CITRATE-PRO-S--LYASE-RXN)
   enzyme: ATP-citrate synthase, encoded by CLCG06G004580, CLCG03G017830, CLCG08G017860

Genes (3): CLCG06G004580, CLCG03G017830, CLCG08G017860

Identifier: PWY-5172
Pathway class: Acetyl-CoA Biosynthesis
Part of: superpathway of acetyl-CoA biosynthesis
Evidence in the reference record: computational

Summary (from the reference record of this pathway):
Acetyl-CoA is a central metabolite that plays important roles in many aspects of metabolism. In plants, like in animals, mitochondrial acetyl-CoA feeds into the TCA cycle for the generation of energy and reducing power. In the plastid, acetyl-CoA serves as a substrate for de novo fatty acid biosynthesis. In the plant cell cytosol, acetyl-CoA, its derivative malonyl-CoA to be precise, is a precursor for the synthesis of very long chain fatty acids and many secondary metabolites including flavonoids and terpenoids. The distinct pools of acetyl-CoA are generated via different biosynthetic routes in plants. The mitochondrial and plastid acetyl-CoA pools are derived from pyruvate by pyruvate dehydrogenase complex (see pathway pyruvate decarboxylation to acetyl CoA), whereas, the cytosolic pool is derived from citrate and ATP, catalyzed by ATP-citrate lyase. Besides plants, the pathway for acetyl-CoA biosynthesis from cirate, illustrated here, also occurs in vertebrates. In vertebrates, de novo fatty acid biosynthesis and cholesterol genesis are cytosolic processes. The acetyl-CoA synthesized from citrate in the cytosol feeds into these processes.
